Valine, leucine and isoleucine degradation in Mycobacterium thermoresistibile ATCC 19527
Subsystem of EMBL GEMs Mycobacterium thermoresistibile ATCC 19527, a genome-scale metabolic model of Mycobacterium thermoresistibile ATCC 19527. It holds 5 reactions and 4 genes.
The model file names no subsystems; reactions are grouped by the subsystem or pathway that their identifiers have in BiGG, VMH, KEGG or MetaCyc, so a group may be only a fragment of its pathway.

1. 3-hydroxyacyl-CoA dehydratase (3-hydroxyisobutyryl-CoA) (mitochondria), EC 4.2.1.17
   H2O + 2-Methylprop-2-enoyl-CoA => (S)-3-Hydroxyisobutyryl-CoA  (cytosol)

2. 2 Methylprop 2 enoyl CoA  2 Methylbut 2 enoyl CoA, EC 4.2.1.17
   H2O + Trans-2-Methylbut-2-enoyl-CoA <=> (S)-3-Hydroxy-2-methylbutyryl-CoA  (cytosol)
   Genes: WP_003926326.1 or WP_003926972.1

3. 3 hydroxyacyl CoA dehydrogenase  2 Methylacetoacetyl CoA, EC 1.1.1.35
   NAD+ + (S)-3-Hydroxy-2-methylbutyryl-CoA <=> H+ + NADH + 2-Methyl-3-acetoacetyl-CoA  (cytosol)

4. 2-Methylacetyl-CoA thiolase, EC 2.3.1.9
   CoA + 2-Methyl-3-acetoacetyl-CoA => Acetyl-CoA + Propanoyl-CoA  (cytosol)
   Genes: WP_003924038.1 or WP_003927278.1

5. 2-oxoisovalerate dehydrogenase (acylating; 3-methyl-2-oxopentanoate), EC 1.2.1.25
   (S)-3-Methyl-2-oxopentanoate + CoA + NAD+ => CO2 + NADH + 2-Methylbutanoyl-CoA  (cytosol)